One subsystem of EMBL GEMs Roseateles depolymerans KCTC 42856, a genome-scale metabolic model of Roseateles depolymerans KCTC 42856: 10 reactions and 15 genes.
The model file names no subsystems; reactions are grouped by the subsystem or pathway that their identifiers have in BiGG, VMH, KEGG or MetaCyc, so a group may be only a fragment of its pathway.

- L-Alanine <=> D-Alanine in the cytosol. Alanine racemase (EC 5.1.1.1), encoded by WP_058933342.1.
- D-Alanine + FAD + H2O => FADH2 + Ammonium + Pyruvate in the cytosol. D-Amino acid dehydrogenase (EC 1.4.99.1), encoded by WP_058933306.1.
- 2-Oxoglutarate + L-Alanine <=> L-Glutamate + Pyruvate in the cytosol. L-alanine transaminase (EC 2.6.1.2), encoded by WP_058935044.1 or WP_058935477.1 or WP_058935599.1.
- 2-Oxoglutarate + L-Aspartate <=> L-Glutamate + Oxaloacetate in the cytosol. Aspartate transaminase (EC 2.6.1.1), encoded by WP_058933470.1 or WP_058933717.1 or WP_058934962.1 or WP_058935044.1 or WP_058935599.1 or WP_083525987.1.
- 4-Phospho-L-aspartate + H+ + NADPH => L-Aspartate 4-semialdehyde + NADP+ + Phosphate in the cytosol. Aspartate semialdehyde dehydrogenase  irreversible (EC 1.2.1.11), encoded by WP_058934994.1.
- L-Asparagine + H2O => L-Aspartate + Ammonium in the periplasm. L-asparaginase (EC 3.5.1.38), encoded by WP_058935004.1.
- L-Asparagine + H2O => L-Aspartate + Ammonium in the cytosol. L-asparaginase (EC 3.5.1.38), encoded by WP_058935004.1 or WP_058936061.1.
- L-Aspartate + ATP + L-Glutamine + H2O => AMP + L-Asparagine + L-Glutamate + H+ + Diphosphate in the cytosol. Asparagine synthase (glutamine-hydrolysing) (EC 6.3.5.4), encoded by WP_058934613.1 or WP_083526067.1.
- L-Aspartate + ATP + Ammonium => AMP + L-Asparagine + H+ + Diphosphate in the cytosol. Asparagine synthetase (EC 6.3.1.1), encoded by WP_058935004.1.
- L-Aspartate + H2O + O2 => Hydrogen peroxide + Ammonium + Oxaloacetate in the cytosol. L-aspartate oxidase (EC 1.4.3.2), encoded by WP_058937507.1.

Subsystem: Alanine and Aspartate Metabolism